Chorismate biosynthesis in Holospora obtusa F1

Class: Metabolic intermediate biosynthesis. Proteins placed by automatic annotation (unreviewed entries).

Sub-pathway: chorismate from D-erythrose 4-phosphate and phosphoenolpyruvate
Step 5 of 7: shikimate kinase (EC 2.7.1.71). Genes: aroK (P618_200132, W6TEH5)
  shikimate + ATP = 3-phosphoshikimate + ADP + H(+) [RHEA:13121]
